Pathway: Mannose type O-glycan biosynthesis - Alligator sinensis (Chinese alligator)
KEGG pathway asn00515
Organism: Alligator sinensis (Chinese alligator) (Eukaryotes > Animals > Reptiles > Crocodylia)
Derived from the reference map by orthology, which does not show that the pathway is active here.
Class: Metabolism > Glycan biosynthesis and metabolism

Biosynthesis of mammalian O-mannosyl glycans is initiated by the transfer of mannose from mannose-P-Dol to serine or threonine residue, followed by extensions with N-acetylglucosamine (GlcNAc) and galactose (Gal) to generate core M1, M2 and M3 glycans. Core M1 and M2 glycans can then be further attached by fucose residues, sialic acid terminals and sulfatded glucuroinc acid terminals. Core M3 glycan is involved in the synthesis of alpha-dystroglycan, a heavily glycosylated protein found in muscle and brain tissues. Core M3 glycan contains a tandem repeat of ribitol 5-phosphate (Rbo5P) and -alpha3-GlcA-beta3-Xyl- repeating structures. Defects of genes encoding core glycans and modified core M3 glycans are associated with various congenital diseases, such as muscular dystrophies caused by reduced O-mannosylation of alpha-dystroglycan in skeletal muscles.

O-glycan biosynthesis, mannose type (core M3) (module M00872, complete in this genome)
Step 1: Dolichyl phosphate D-mannose + [Protein]-L-serine => (Man)1 (Ser/Thr)1. Dolichyl phosphate D-mannose + [Protein]-L-serine <=> Dolichyl phosphate + G13027 (R07620, EC 2.4.1.109). Catalysed by dolichyl-phosphate-mannose-protein mannosyltransferase: POMT2 (102373766), POMT1 (102375614).
Step 2: (Man)1 (Ser/Thr)1 => (GlcNAc)1 (Man)1 (Ser/Thr)1. UDP-N-acetyl-D-glucosamine + G13027 <=> UDP + G13087 (R11407, EC 2.4.1.312). Catalysed by protein O-mannose beta-1,4-N-acetylglucosaminyltransferase: POMGNT2 (102376391).
Step 3: (GlcNAc)1 (Man)1 (Ser/Thr)1 => O-mannose core M3. G13087 + UDP-N-acetyl-D-galactosamine <=> O-mannose core M3 + UDP (R12292, EC 2.4.1.313). Catalysed by beta-1,3-N-acetylgalactosaminyltransferase 2: B3GALNT2 (102378749).
Step 4: O-mannose core M3 => Phospho-core M3. O-mannose core M3 + ATP <=> Phospho-core M3 + ADP (R12293, EC 2.7.1.183). Catalysed by glycoprotein-mannosyl O6-kinase: POMK (102374161).
Step 5: New starting compound: CTP + D-Ribitol 5-phosphate => CDP-ribitol. CTP + D-Ribitol 5-phosphate <=> Diphosphate + CDP-ribitol (R02921, EC 2.7.7.40). Catalysed by D-ribitol-5-phosphate cytidylyltransferase: CRPPA (102378278).
Step 6: CDP-ribitol + Phospho-core M3 => (GalNAc)1 (GlcNAc)1 (Man)1 (Rib-ol)1 (P)2 (Ser/Thr)1. Phospho-core M3 + CDP-ribitol <=> G13093 + CMP (R12294, EC 2.7.8.-). Catalysed by fukutin: FKTN (102384986).
Step 7: (GalNAc)1 (GlcNAc)1 (Man)1 (Rib-ol)1 (P)2 (Ser/Thr)1 => (GalNAc)1 (GlcNAc)1 (Man)1 (Rib-ol)2 (P)3 (Ser/Thr)1. G13093 + CDP-ribitol <=> G13094 + CMP (R12295, EC 2.7.8.-). Catalysed by fukutin-related protein: FKRP (102374089).
Step 8: (GalNAc)1 (GlcNAc)1 (Man)1 (Rib-ol)2 (P)3 (Ser/Thr)1 => (GalNAc)1 (GlcNAc)1 (Man)1 (Rib-ol)2 (Xyl)1 (P)3 (Ser/Thr)1. UDP-D-xylose + G13094 <=> UDP + G13095 (R12244, EC 2.4.2.61). Catalysed by alpha-dystroglycan beta1,4-xylosyltransferase: RXYLT1 (102382915).
Step 9: (GalNAc)1 (GlcNAc)1 (Man)1 (Rib-ol)2 (Xyl)1 (P)3 (Ser/Thr)1 => (GalNAc)1 (GlcA)1 (GlcNAc)1 (Man)1 (Rib-ol)2 (Xyl)1 (P)3 (Ser/Thr)1. G13095 + UDP-D-glucuronate <=> G13096 + UDP (R12296, EC 2.4.1.-). Catalysed by beta-1,4-glucuronyltransferase 1: B4GAT1 (112551418).
Step 10: (GalNAc)1 (GlcA)1 (GlcNAc)1 (Man)1 (Rib-ol)2 (Xyl)1 (P)3 (Ser/Thr)1 => (GalNAc)1 (GlcA)1 (GlcNAc)1 (Man)1 (Rib-ol)2 (Xyl)2 (P)3 (Ser/Thr)1. G13096 + UDP-D-xylose <=> G13097 + UDP (R12297, EC 2.4.2.-). Catalysed by glycosyltransferase-like protein LARGE: LARGE2 (102375549), LARGE1 (102381159).
Step 11: (GalNAc)1 (GlcA)1 (GlcNAc)1 (Man)1 (Rib-ol)2 (Xyl)2 (P)3 (Ser/Thr)1 => (GalNAc)1 (GlcA)2 (GlcNAc)1 (Man)1 (Rib-ol)2 (Xyl)2 (P)3 (Ser/Thr)1. G13097 + UDP-D-glucuronate <=> G13098 + UDP (R12298, EC 2.4.1.-). Catalysed by glycosyltransferase-like protein LARGE: LARGE2, LARGE1.

Further reactions
(Man)1 (Ser/Thr)1 => (GlcNAc)1 (Man)1 (Ser/Thr)1. UDP-N-acetyl-D-glucosamine + G13027 <=> UDP + G13026 (R07619, EC 2.4.1.-). Catalysed by beta-1,2-N-acetylglucosaminyltransferase: POMGNT1 (102379565).
(GlcNAc)1 (Man)1 (Ser/Thr)1 => (GlcNAc)2 (Man)1 (Ser/Thr)1. UDP-N-acetyl-D-glucosamine + G13026 <=> UDP + G13028 (R07621, EC 2.4.1.-). Catalysed by mannosyl alpha-1,6-glycoprotein beta-1,6-N-acetyl-glucosaminyltransferase, isozyme B: MGAT5B (102388497).

Other genes on the map
102369484: galactosylgalactosylxylosylprotein 3-beta-glucuronosyltransferase 1-like [K00735; EC 2.4.1.135]
B3GAT1 (102369978): galactosylgalactosylxylosylprotein 3-beta-glucuronosyltransferase 1 [K00735; EC 2.4.1.135]
ST3GAL3 (102387225): CMP-N-acetylneuraminate-beta-1,4-galactoside alpha-2,3-sialyltransferase isoform X2 [K00781; EC 2.4.3.6]
FUT9 (102381575): alpha-(1,3)-fucosyltransferase 9 [K03663; EC 2.4.1.152]
FUT4 (102388082): galactoside alpha-1,3-fucosyltransferase 4 [K07632; EC 2.4.1.-]
B4GALT1 (102372956): beta-1,4-galactosyltransferase 1 [K07966; EC 2.4.1.22, 2.4.1.90, 2.4.1.38, 2.4.1.-]
B4GALT2 (102376584): beta-1,4-galactosyltransferase 2 [K07967; EC 2.4.1.22, 2.4.1.90, 2.4.1.38, 2.4.1.-]
102370415: beta-1,4-galactosyltransferase 3-like [K07968; EC 2.4.1.90, 2.4.1.38, 2.4.1.-]
102371026: LOW QUALITY PROTEIN: beta-1,4-galactosyltransferase 3-like [K07968; EC 2.4.1.90, 2.4.1.38, 2.4.1.-]
B4GALT3 (102388067): beta-1,4-galactosyltransferase 3 [K07968; EC 2.4.1.90, 2.4.1.38, 2.4.1.-]
CHST10 (102386053): carbohydrate 3-sulfotransferase 10 [K09674; EC 2.8.2.-]

Modules complete in this genome
O-glycan biosynthesis, mannose type (core M3) (M00872)
